Organism: Physcomitrium patens
Source: MapMan bin assignment (PLAZA 5.0)

Genes assigned to this bin (2):
- LOC112282999 (putative ribose-5-phosphate isomerase 3, chloroplastic)
- LOC112293051 (putative ribose-5-phosphate isomerase 3, chloroplastic)

MapMan bin: Carbohydrate metabolism > oxidative pentose phosphate pathway > non-oxidative phase > ribose 5-phosphate isomerase
Identifier: 3.9.2.1
Parent bin: Carbohydrate metabolism > oxidative pentose phosphate pathway > non-oxidative phase
